Organism: Methanothrix soehngenii GP6. Proteins placed by automatic annotation (unreviewed entries).

Sub-pathway: L-threonine from L-aspartate
Step 1 of 5: aspartate kinase (EC 2.7.2.4). Genes: MCON_1651 (F4BU77)
  L-aspartate + ATP = 4-phospho-L-aspartate + ADP [RHEA:23776]

Not placed at a step:
Other members. Genes: hdh (MCON_0799, F4BY87), asd (MCON_1211, F4C036)

Pathway: L-threonine biosynthesis (amino-acid biosynthesis) in Methanothrix soehngenii GP6.
